Organism: Sterrhoptilus dennistouni. Proteins placed by automatic annotation (unreviewed entries).

Sub-pathway: N-acetylputrescine from putrescine
Step 1 of 1: diamine N-acetyltransferase (EC 2.3.1.57). Genes: Sat1 (STEDEN_R04012, A0A7K9S281)
  an alkane-alpha,omega-diamine + acetyl-CoA = an N-acetylalkane-alpha,omega-diamine + CoA + H(+) [RHEA:11116]
  spermidine + acetyl-CoA = N(1)-acetylspermidine + CoA + H(+) [RHEA:28150]
  spermine + acetyl-CoA = N(1)-acetylspermine + CoA + H(+) [RHEA:33099]

Pathway: putrescine degradation (amine and polyamine degradation) in Sterrhoptilus dennistouni.
